Organism: Novosphingobium silvae. Proteins placed by automatic annotation (unreviewed entries).

Sub-pathway: 2-dehydro-3-deoxy-D-gluconate from pectin
Step 4 of 5: 5-dehydro-4-deoxy-D-glucuronate isomerase (EC 5.3.1.17). Genes: kduI (GR702_12820, A0A7X4K836)
  5-dehydro-4-deoxy-D-glucuronate = 3-deoxy-D-glycero-2,5-hexodiulosonate [RHEA:23896]

Pathway: pectin degradation (glycan metabolism) in Novosphingobium silvae.
